A KEGG organism pathway
Organism: Marinobacter shengliensis (Prokaryotes > Bacteria > other Gammaproteobacteria > Marinobacter)
Projected from a reference pathway through KEGG orthologs, so not all of it need apply to this organism.

Reactions:
* 1-Hydroxymethylnaphthalene => 1-Naphthaldehyde. 1-Hydroxymethylnaphthalene + NAD+ <=> 1-Naphthaldehyde + NADH + H+ (R06917, EC 1.1.1.1). Catalysed by S-(hydroxymethyl)glutathione dehydrogenase / alcohol dehydrogenase: adhC (MAALD49_02700), frmA (MAALD49_40570).
* (2-Naphthyl)methanol => 2-Naphthaldehyde. (2-Naphthyl)methanol + NAD+ <=> 2-Naphthaldehyde + NADH + H+ (R06927, EC 1.1.1.1). Catalysed by S-(hydroxymethyl)glutathione dehydrogenase / alcohol dehydrogenase: adhC, frmA.

This pathway is Naphthalene degradation - Marinobacter shengliensis.
KEGG pathway mshe00626
Class: Metabolism > Xenobiotics biodegradation and metabolism
